Chlorophyll a biosynthesis II

Organism: Phyllostachys edulis
Source: Plant Reactome R-PED-1119605; GO: chlorophyll biosynthetic process (GO:0015995)

Inferred computationally, by protein orthology, from the curated rice pathway; names of forms and residue numbers follow that pathway's proteins.

Parent pathway: Cofactor biosyntheses

Steps in order:

(1) geranylgeranyl-chlorophyll a+NADPH->dihydrogeranylgeranyl-chlorophyll a+NADP+
geranylgeranyl-chlorophyll a + NADPH → dihydrogeranylgeranyl-chlorophyll a + NADP+
Location: plastid stroma
Catalyst: Homologues of geranylgeranyl reductase (LOC_OS02G51080.1)
Where:
  Homologues of geranylgeranyl reductase (LOC_OS02G51080.1) = any of PH01000135G1210, PH01218197G0010
Followed by: step 2

(2) dihydrogeranylgeranyl-chlorophyll a+NADPH->tetrahydrogeranylgeranyl-chlorophyll a+NADP+
dihydrogeranylgeranyl-chlorophyll a + NADPH → tetrahydrogeranylgeranyl-chlorophyll a + NADP+
Location: plastid stroma
Catalyst: Homologues of geranylgeranyl reductase (LOC_OS02G51080.1)
Followed by: step 3

(3) tetrahydrogeranylgeranyl-chlorophyll a+NADPH->chlorophyll a+NADP+
tetrahydrogeranylgeranyl-chlorophyll a + NADPH → chlorophyll a + NADP+
Location: plastid stroma
Catalyst: Homologues of geranylgeranyl reductase (LOC_OS02G51080.1)

Members (2): PH01000135G1210, PH01218197G0010